Organism: Arthrobacter subterraneus. Proteins placed by automatic annotation (unreviewed entries).

Member: ribonucleoside-diphosphate reductase (EC 1.17.4.1). Genes: SAMN04488693_10219 (A0A1G8E8N9), SAMN04488693_10220 (A0A1G8E8U0)
  a 2'-deoxyribonucleoside 5'-diphosphate + [thioredoxin]-disulfide + H2O = a ribonucleoside 5'-diphosphate + [thioredoxin]-dithiol [RHEA:23252]

Pathway: DNA replication (genetic information processing) in Arthrobacter subterraneus.
